dTDP-D-β-fucofuranose biosynthesis

Organism: Escherichia coli Nissle 1917
Source: ECOL316435-WGSCyc 22.0 (computationally predicted pathway/genome database)

Identifier: PWY-7312
Pathway class: dTDP-sugar Biosynthesis
Evidence: computational

Reaction steps:
1. H+ + α-D-glucose 1-phosphate + dTTP => dTDP-α-D-glucose + diphosphate (EC 2.7.7.24; DTDPGLUCOSEPP-RXN)
   enzyme: Glucose-1-phosphate thymidylyltransferase, encoded by GNBM-4898, GNBM-4759, GNBM-3574
2. dTDP-α-D-glucose => H2O + dTDP-4-dehydro-6-deoxy-α-D-glucose (EC 4.2.1.46; DTDPGLUCDEHYDRAT-RXN)
   enzyme: dTDP-glucose 4,6-dehydratase, encoded by GNBM-3573
3. dTDP-4-dehydro-6-deoxy-α-D-glucose + NAD(P)H + H+ => dTDP-α-D-fucopyranose + NAD(P)+ (EC 1.1.1.266; RXN-14532)
   no enzyme is linked to this step in the database
4. dTDP-α-D-fucopyranose => dTDP-D-β-fucofuranose (EC 5.4.99.59; RXN-14533)
   no enzyme is linked to this step in the database

Genes (4): GNBM-4898, GNBM-4759, GNBM-3574, GNBM-3573
